# Nucleotide metabolism > purines > extracellular ATP

Organism: Carpinus fangiana
Source: MapMan bin assignment (PLAZA 5.0)

Nucleotide metabolism > purines > extracellular ATP > ATP exporter (ANT1) (1):
- Cfa021440

Nucleotide metabolism > purines > extracellular ATP > apyrase (APY) (1):
- Cfa008978

Nucleotide metabolism > purines > extracellular ATP > adenosine proton symporter (ENT3) (2):
- Cfa000338
- Cfa014509

Nucleotide metabolism > purines > extracellular ATP > nucleoside hydrolase (NSH3) (1):
- Cfa015521

Nucleotide metabolism > purines > extracellular ATP > adenine uptake transporter (AZG) (2):
- Cfa001225
- Cfa018896

Identifier: 6.1.6
Parent bin: Nucleotide metabolism > purines
Child terms with annotated genes: Nucleotide metabolism > purines > extracellular ATP > ATP exporter (ANT1) (1); Nucleotide metabolism > purines > extracellular ATP > apyrase (APY) (1); Nucleotide metabolism > purines > extracellular ATP > adenosine proton symporter (ENT3) (2); Nucleotide metabolism > purines > extracellular ATP > nucleoside hydrolase (NSH3) (1); Nucleotide metabolism > purines > extracellular ATP > adenine uptake transporter (AZG) (2)
